Organism: Brassica oleracea
Source: MapMan bin assignment (PLAZA 5.0)

Methylcytosine-specific glycosylase (3):
BolC1t00460H, BolC4t22808H, BolC9t59965H

Complex (7):
BolC1t02247H, BolC1t03428H, BolC3t13791H, BolC3t21121H, BolC5t33907H, BolC7t42812H, BolC9t58098H

Regulatory factor (1):
BolC8t47260H

MapMan bin: Chromatin organisation > DNA methylation > ROS1-mediated DNA demethylation
Identifier: 12.5.3
Parent bin: Chromatin organisation > DNA methylation
Child terms with annotated genes: Chromatin organisation > DNA methylation > ROS1-mediated DNA demethylation > methylcytosine-specific DNA glycosylase (ROS1) (3); Chromatin organisation > DNA methylation > ROS1-mediated DNA demethylation > ROS1-recruitment complex (7); Chromatin organisation > DNA methylation > ROS1-mediated DNA demethylation > regulatory factor (MEM1) (1)
